A KEGG organism pathway
Organism: Pandoraea fibrosis (Prokaryotes > Bacteria > Betaproteobacteria > Pandoraea)
Derived from the reference map by orthology, which does not show that the pathway is active here.

## Reaction sequence 1
1. Acetyl-CoA + Oxaloacetate <=> Citrate. Citrate + CoA <=> Acetyl-CoA + H2O + Oxaloacetate (R00351, EC 2.3.3.1). Catalysed by citrate synthase: PI93_020675, gltA (PI93_018250), PI93_015745.
2. Citrate <=> Isocitrate. Citrate <=> cis-Aconitate + H2O (R01325, EC 4.2.1.3). Catalysed by aconitate hydratase: acnA (PI93_018295); aconitate hydratase 2 / 2-methylisocitrate dehydratase: acnB (PI93_012670). Then: Isocitrate <=> cis-Aconitate + H2O (R01900, EC 4.2.1.3). Catalysed by aconitate hydratase: acnA; aconitate hydratase 2 / 2-methylisocitrate dehydratase: acnB. Alternatively: Citrate <=> Isocitrate (R01324, EC 4.2.1.3). Catalysed by aconitate hydratase: acnA; aconitate hydratase 2 / 2-methylisocitrate dehydratase: acnB.
3. Isocitrate => 2-Oxoglutarate. Isocitrate + NADP+ <=> Oxalosuccinate + NADPH + H+ (R01899, EC 1.1.1.42). Catalysed by isocitrate dehydrogenase: PI93_011365, PI93_008670. Then: Oxalosuccinate <=> 2-Oxoglutarate + CO2 (R00268, EC 1.1.1.42). Catalysed by isocitrate dehydrogenase: PI93_011365, PI93_008670. Alternatively: Isocitrate + NADP+ <=> 2-Oxoglutarate + CO2 + NADPH + H+ (R00267, EC 1.1.1.42). Catalysed by isocitrate dehydrogenase: PI93_011365, PI93_008670.
4. 2-Oxoglutarate + Enzyme N6-(lipoyl)lysine => [Dihydrolipoyllysine-residue succinyltransferase] S-succinyldihydrolipoyllysine. 2-Oxoglutarate + Thiamin diphosphate <=> 3-Carboxy-1-hydroxypropyl-ThPP + CO2 (R00621, EC 1.2.4.2). Catalysed by 2-oxoglutarate dehydrogenase E1 component: PI93_013610. Then: 3-Carboxy-1-hydroxypropyl-ThPP + Enzyme N6-(lipoyl)lysine <=> [Dihydrolipoyllysine-residue succinyltransferase] S-succinyldihydrolipoyllysine + Thiamin diphosphate (R03316, EC 1.2.4.2). Catalysed by 2-oxoglutarate dehydrogenase E1 component: PI93_013610. Alternatively: 2-Oxoglutarate + Enzyme N6-(lipoyl)lysine <=> [Dihydrolipoyllysine-residue succinyltransferase] S-succinyldihydrolipoyllysine + CO2 (R01700, EC 1.2.4.2). Catalysed by 2-oxoglutarate dehydrogenase E1 component: PI93_013610.
5. [Dihydrolipoyllysine-residue succinyltransferase] S-succinyldihydrolipoyllysine <=> Succinyl-CoA + Enzyme N6-(dihydrolipoyl)lysine. Succinyl-CoA + Enzyme N6-(dihydrolipoyl)lysine <=> CoA + [Dihydrolipoyllysine-residue succinyltransferase] S-succinyldihydrolipoyllysine (R02570, EC 2.3.1.61). Catalysed by 2-oxoglutarate dehydrogenase E2 component (dihydrolipoamide succinyltransferase): odhB (PI93_013615).
6. Enzyme N6-(dihydrolipoyl)lysine <=> Enzyme N6-(lipoyl)lysine. Enzyme N6-(dihydrolipoyl)lysine + NAD+ <=> Enzyme N6-(lipoyl)lysine + NADH + H+ (R07618, EC 1.8.1.4). Catalysed by dihydrolipoyl dehydrogenase: lpdA (PI93_013620), lpdA (PI93_017670).
7. Succinyl-CoA <=> Succinate. ATP + Succinate + CoA <=> ADP + Orthophosphate + Succinyl-CoA (R00405, EC 6.2.1.5). Catalysed by succinyl-CoA synthetase alpha subunit: sucD (PI93_007035); succinyl-CoA synthetase beta subunit: sucC (PI93_007030). Alternatively: Succinyl-CoA + Acetate <=> Acetyl-CoA + Succinate (R10343, EC 2.8.3.18). Catalysed by succinyl-CoA:acetate CoA-transferase: PI93_012165.
8. Succinate <=> Fumarate. Quinone + Succinate <=> Hydroquinone + Fumarate (R02164, EC 1.3.5.1). Catalysed by succinate dehydrogenase flavoprotein subunit: PI93_018265; succinate dehydrogenase iron-sulfur subunit: PI93_018260; succinate dehydrogenase cytochrome b subunit: sdhC (PI93_018275); succinate dehydrogenase membrane anchor subunit: sdhD (PI93_018270).
9. Fumarate <=> (S)-Malate. (S)-Malate <=> Fumarate + H2O (R01082, EC 4.2.1.2). Catalysed by fumarate hydratase, class I: PI93_004500; fumarate hydratase, class II: fumC (PI93_024460).
10. (S)-Malate => Oxaloacetate. (S)-Malate + NAD+ <=> Oxaloacetate + NADH + H+ (R00342, EC 1.1.1.37). Catalysed by malate dehydrogenase: PI93_018285. Alternatively: (S)-Malate + Quinone <=> Oxaloacetate + Hydroquinone (R00361, EC 1.1.5.4). Catalysed by malate dehydrogenase (quinone): mqo (PI93_015520).

## Reaction sequence 2
1. Pyruvate + Thiamin diphosphate => 2-(alpha-Hydroxyethyl)thiamine diphosphate. Pyruvate + Thiamin diphosphate <=> 2-(alpha-Hydroxyethyl)thiamine diphosphate + CO2 (R00014, EC 1.2.4.1). Catalysed by pyruvate dehydrogenase E1 component: aceE (PI93_007340), aceE (PI93_017685).
2. 2-(alpha-Hydroxyethyl)thiamine diphosphate + Enzyme N6-(lipoyl)lysine <=> [Dihydrolipoyllysine-residue acetyltransferase] S-acetyldihydrolipoyllysine + Thiamin diphosphate (R03270, EC 1.2.4.1). Catalysed by pyruvate dehydrogenase E1 component: aceE.
3. [Dihydrolipoyllysine-residue acetyltransferase] S-acetyldihydrolipoyllysine <=> Acetyl-CoA + Enzyme N6-(dihydrolipoyl)lysine. Acetyl-CoA + Enzyme N6-(dihydrolipoyl)lysine <=> CoA + [Dihydrolipoyllysine-residue acetyltransferase] S-acetyldihydrolipoyllysine (R02569, EC 2.3.1.12). Catalysed by pyruvate dehydrogenase E2 component (dihydrolipoyllysine-residue acetyltransferase): aceF (PI93_017680).
Alternative to steps 1-3: Pyruvate => Acetyl-CoA. Pyruvate + CoA + NAD+ <=> Acetyl-CoA + CO2 + NADH + H+ (R00209, EC 1.2.1.104). Catalysed by pyruvate dehydrogenase E1 component: aceE; dihydrolipoyl dehydrogenase: lpdA; pyruvate dehydrogenase E2 component (dihydrolipoyllysine-residue acetyltransferase): aceF.
4. Enzyme N6-(dihydrolipoyl)lysine <=> Enzyme N6-(lipoyl)lysine. Reaction R07618 (lpdA), as in step 6 of reaction sequence 1.

## Further reactions
Oxaloacetate => Phosphoenolpyruvate. GTP + Oxaloacetate <=> GDP + Phosphoenolpyruvate + CO2 (R00431, EC 4.1.1.32). Catalysed by phosphoenolpyruvate carboxykinase (GTP): PI93_000810.
Oxaloacetate => Phosphoenolpyruvate. ITP + Oxaloacetate <=> IDP + Phosphoenolpyruvate + CO2 (R00726, EC 4.1.1.32). Catalysed by phosphoenolpyruvate carboxykinase (GTP): PI93_000810.

Name of this pathway: Citrate cycle (TCA cycle) - Pandoraea fibrosis
KEGG pathway pfib00020
Class: Metabolism > Carbohydrate metabolism

The citrate cycle (TCA cycle, Krebs cycle) is an important aerobic pathway for the final steps of the oxidation of carbohydrates and fatty acids. The cycle starts with acetyl-CoA, the activated form of acetate, derived from glycolysis and pyruvate oxidation for carbohydrates and from beta oxidation of fatty acids. The two-carbon acetyl group in acetyl-CoA is transferred to the four-carbon compound of oxaloacetate to form the six-carbon compound of citrate. In a series of reactions two carbons in citrate are oxidized to CO2 and the reaction pathway supplies NADH for use in the oxidative phosphorylation and other metabolic processes. The pathway also supplies important precursor metabolites including 2-oxoglutarate. At the end of the cycle the remaining four-carbon part is transformed back to oxaloacetate. According to the genome sequence data, many organisms seem to lack genes for the full cycle, but contain genes for specific segments.

## Modules complete in this genome
Citrate cycle, first carbon oxidation, oxaloacetate => 2-oxoglutarate (M00010)
Citrate cycle, second carbon oxidation, 2-oxoglutarate => oxaloacetate (M00011)
Gluconeogenesis, oxaloacetate => fructose-6P (M00003)
Citrate cycle (TCA cycle, Krebs cycle) (M00009)
Pyruvate oxidation, pyruvate => acetyl-CoA (M00307)
Methylcitrate cycle (M00982)
